EMBL GEMs Thioclava atlantica 13D2W 2: Membrane Lipid Metabolism
Organism: Thioclava atlantica 13D2W 2
57 reactions and 33 genes.
The model file names no subsystems; reactions are grouped by the subsystem or pathway that their identifiers have in BiGG, VMH, KEGG or MetaCyc, so a group may be only a fragment of its pathway.

1. Acyl-CoA dehydrogenase (butanoyl-CoA) (ACOAD1f), EC 1.3.99.3
   Butanoyl-CoA + FAD <=> Crotonoyl-CoA + FADH2  (cytosol)
   Genes: WP_038144270.1 or WP_038146110.1 or WP_038147830.1

2. 3-hydroxyacyl-CoA dehydratase (3-hydroxybutanoyl-CoA) (ECOAH1), EC 4.2.1.55
   (S)-3-Hydroxybutanoyl-CoA <=> Crotonoyl-CoA + H2O  (cytosol)
   Genes: WP_038145772.1 or WP_038147910.1 or WP_038148085.1 or WP_081874849.1

3. Acyl-CoA dehydrogenase (hexanoyl-CoA) (ACOAD2f), EC 1.3.99.3
   FAD + Hexanoyl-CoA (n-C6:0CoA) <=> FADH2 + Trans-Hex-2-enoyl-CoA  (cytosol)
   Genes: WP_038144270.1 or WP_038146110.1 or WP_038147830.1

4. 3-hydroxyacyl-CoA dehydratase (3-hydroxyhexanoyl-CoA) (ECOAH2), EC 4.2.1.74
   (S)-3-Hydroxyhexanoyl-CoA <=> H2O + Trans-Hex-2-enoyl-CoA  (cytosol)
   Genes: WP_038145772.1 or WP_038147910.1 or WP_038148085.1 or WP_081874849.1

5. Acyl-CoA dehydrogenase (octanoyl-CoA) (ACOAD3f), EC 1.3.99.3
   FAD + Octanoyl-CoA (n-C8:0CoA) <=> FADH2 + Trans-Oct-2-enoyl-CoA  (cytosol)
   Genes: WP_038144270.1 or WP_038146110.1

6. 3-hydroxyacyl-CoA dehydratase (3-hydroxyoctanoyl-CoA) (ECOAH3), EC 4.2.1.74
   (S)-3-Hydroxyoctanoyl-CoA <=> H2O + Trans-Oct-2-enoyl-CoA  (cytosol)
   Genes: WP_038145772.1 or WP_038147910.1 or WP_038148085.1 or WP_081874849.1

7. Acyl-CoA dehydrogenase (dodecanoyl-CoA) (ACOAD5f), EC 1.3.99.3
   Dodecanoyl-CoA (n-C12:0CoA) + FAD => Trans-Dodec-2-enoyl-CoA + FADH2  (cytosol)
   Genes: WP_038144270.1 or WP_038146110.1

8. 3-hydroxyacyl-CoA dehydratase (3-hydroxydodecanoyl-CoA) (ECOAH5), EC 4.2.1.74
   (S)-3-Hydroxydodecanoyl-CoA <=> Trans-Dodec-2-enoyl-CoA + H2O  (cytosol)
   Genes: WP_038145772.1 or WP_038147910.1 or WP_038148085.1 or WP_081874849.1

9. Acyl-CoA dehydrogenase (tetradecanoyl-CoA) (ACOAD6f), EC 1.3.99.3
   FAD + Tetradecanoyl-CoA (n-C14:0CoA) <=> FADH2 + Trans-Tetradec-2-enoyl-CoA  (cytosol)
   Genes: WP_038144270.1 or WP_038146110.1

10. 3-cis-2-trans-enoyl-CoA isomerase (CTECOAI6), EC 5.3.3.8
   Tetradecenoyl-CoA (n-C14:1CoA) <=> Trans-Tetradec-2-enoyl-CoA  (cytosol)
   Genes: WP_038145772.1 or WP_038148085.1 or WP_051855660.1

11. 3-hydroxyacyl-CoA dehydratase (3-hydroxytetradecanoyl-CoA) (ECOAH6), EC 4.2.1.74
   (S)-3-Hydroxytetradecanoyl-CoA <=> H2O + Trans-Tetradec-2-enoyl-CoA  (cytosol)
   Genes: WP_038145772.1 or WP_038147910.1 or WP_038148085.1 or WP_081874849.1

12. Acyl-CoA dehydrogenase (octadecanoyl-CoA) (ACOAD8f)
   FAD + Stearoyl-CoA (n-C18:0CoA) <=> FADH2 + Trans-Octadec-2-enoyl-CoA  (cytosol)
   Genes: WP_038144270.1 or WP_038146110.1

13. 3-cis-2-trans-enoyl-CoA isomerase (CTECOAI8), EC 5.3.3.8
   Octadecenoyl-CoA (n-C18:1CoA) <=> Trans-Octadec-2-enoyl-CoA  (cytosol)
   Genes: WP_038145772.1 or WP_038148085.1 or WP_051855660.1

14. 3-hydroxyacyl-CoA dehydratase (3-hydroxyoctadecanoyl-CoA) (ECOAH8), EC 4.2.1.134
   (S)-3-Hydroxyoctadecanoyl-CoA <=> H2O + Trans-Octadec-2-enoyl-CoA  (cytosol)
   Genes: WP_038145772.1 or WP_038148085.1 or WP_081874849.1

15. 3-cis-2-trans-enoyl-CoA isomerase (CTECOAI7), EC 5.3.3.8
   Hexadecenoyl-CoA (n-C16:1CoA) <=> Trans-Hexadec-2-enoyl-CoA  (cytosol)
   Genes: WP_038145772.1 or WP_038148085.1 or WP_051855660.1

16. Acyl-CoA dehydrogenase (hexadecanoyl-CoA) (ACOAD7f), EC 1.3.99.3
   FAD + Palmitoyl-CoA (n-C16:0CoA) <=> FADH2 + Trans-Hexadec-2-enoyl-CoA  (cytosol)
   Genes: WP_038144270.1 or WP_038146110.1

17. 3-hydroxyacyl-CoA dehydratase (3-hydroxyhexadecanoyl-CoA) (ECOAH7), EC 4.2.1.74
   (S)-3-Hydroxyhexadecanoyl-CoA <=> H2O + Trans-Hexadec-2-enoyl-CoA  (cytosol)
   Genes: WP_038145772.1 or WP_038147910.1 or WP_038148085.1 or WP_081874849.1

18. Acetyl-CoA C-acetyltransferase (ACACT1r), EC 2.3.1.9
   2 Acetyl-CoA <=> Acetoacetyl-CoA + CoA  (cytosol)
   Genes: WP_038144249.1 or WP_038144275.1 or WP_038146539.1 or WP_038146803.1

19. 3-hydroxyacyl-CoA dehydrogenase (acetoacetyl-CoA) (HACD1), EC 1.1.1.35
   Acetoacetyl-CoA + H+ + NADH <=> (S)-3-Hydroxybutanoyl-CoA + NAD+  (cytosol)
   Genes: WP_038147381.1 or WP_038147818.1 or WP_081874849.1

20. 3-hydroxyacyl-CoA dehydrogenase (acetoacetyl-CoA) (HACD1i), EC 1.1.1.35
   (S)-3-Hydroxybutanoyl-CoA + NAD+ => Acetoacetyl-CoA + H+ + NADH  (cytosol)
   Genes: WP_038145987.1 or WP_051855660.1 or WP_081874849.1

21. 3-ketoacyl-CoA thiolase (KAT1), EC 2.3.1.9
   Acetoacetyl-CoA + CoA => 2 Acetyl-CoA  (cytosol)
   Genes: WP_038147843.1

22. Acetyl-CoA C-acyltransferase (butanoyl-CoA) (r) (ACACT2r), EC 2.3.1.9
   Acetyl-CoA + Butanoyl-CoA <=> 3-Oxohexanoyl-CoA + CoA  (cytosol)
   Genes: WP_038144249.1 or WP_038144275.1

23. 3-hydroxyacyl-CoA dehydrogenase (3-oxohexanoyl-CoA) (HACD2), EC 1.1.1.35
   3-Oxohexanoyl-CoA + H+ + NADH <=> (S)-3-Hydroxyhexanoyl-CoA + NAD+  (cytosol)
   Genes: WP_038147381.1 or WP_038147818.1 or WP_081874849.1

24. 3-hydroxyacyl-CoA dehydrogenase (3-oxohexanoyl-CoA) (HACD2i), EC 1.1.1.35
   (S)-3-Hydroxyhexanoyl-CoA + NAD+ => 3-Oxohexanoyl-CoA + H+ + NADH  (cytosol)
   Genes: WP_038145987.1 or WP_051855660.1 or WP_081874849.1

25. Acetyl-CoA C-acyltransferase (hexanoyl-CoA) (r) (ACACT3r), EC 2.3.1.9
   Acetyl-CoA + Hexanoyl-CoA (n-C6:0CoA) <=> 3-Oxooctanoyl-CoA + CoA  (cytosol)
   Genes: WP_038144275.1

26. 3-hydroxyacyl-CoA dehydrogenase (3-oxooctanoyl-CoA) (HACD3), EC 1.1.1.35
   3-Oxooctanoyl-CoA + H+ + NADH <=> (S)-3-Hydroxyoctanoyl-CoA + NAD+  (cytosol)
   Genes: WP_038147381.1 or WP_038147818.1 or WP_081874849.1

27. 3-hydroxyacyl-CoA dehydrogenase (3-oxooctanoyl-CoA) (HACD3i), EC 1.1.1.35
   (S)-3-Hydroxyoctanoyl-CoA + NAD+ => 3-Oxooctanoyl-CoA + H+ + NADH  (cytosol)
   Genes: WP_038145987.1 or WP_051855660.1 or WP_081874849.1

28. Acetyl-CoA C-acyltransferase (octanoyl-CoA) (r) (ACACT4r), EC 2.3.1.9
   Acetyl-CoA + Octanoyl-CoA (n-C8:0CoA) <=> 3-Oxodecanoyl-CoA + CoA  (cytosol)
   Genes: WP_038144275.1

29. 3-hydroxyacyl-CoA dehydrogenase (3-oxodecanoyl-CoA) (HACD4), EC 1.1.1.35
   3-Oxodecanoyl-CoA + H+ + NADH <=> (S)-3-Hydroxydecanoyl-CoA + NAD+  (cytosol)
   Genes: WP_038147381.1 or WP_038147818.1 or WP_081874849.1

30. 3-hydroxyacyl-CoA dehydratase (3-hydroxydecanoyl-CoA) (ECOAH4), EC 4.2.1.74
   (S)-3-Hydroxydecanoyl-CoA <=> Trans-Dec-2-enoyl-CoA + H2O  (cytosol)
   Genes: WP_038145772.1 or WP_038147910.1 or WP_038148085.1 or WP_081874849.1

31. Acyl-CoA dehydrogenase (decanoyl-CoA) (ACOAD4f), EC 1.3.99.3
   Decanoyl-CoA (n-C10:0CoA) + FAD <=> Trans-Dec-2-enoyl-CoA + FADH2  (cytosol)
   Genes: WP_038144270.1 or WP_038146110.1

32. 3-hydroxyacyl-CoA dehydrogenase (3-oxodecanoyl-CoA) (HACD4i), EC 1.1.1.35
   (S)-3-Hydroxydecanoyl-CoA + NAD+ => 3-Oxodecanoyl-CoA + H+ + NADH  (cytosol)
   Genes: WP_038145987.1 or WP_051855660.1 or WP_081874849.1

33. Acetyl-CoA C-acyltransferase (dodecanoyl-CoA) (r) (ACACT6r), EC 2.3.1.9
   Acetyl-CoA + Dodecanoyl-CoA (n-C12:0CoA) <=> 3-Oxotetradecanoyl-CoA + CoA  (cytosol)
   Genes: WP_038144275.1

34. 3-hydroxyacyl-CoA dehydrogenase (3-oxotetradecanoyl-CoA) (HACD6), EC 1.1.1.35
   3-Oxotetradecanoyl-CoA + H+ + NADH <=> (S)-3-Hydroxytetradecanoyl-CoA + NAD+  (cytosol)
   Genes: WP_038147381.1 or WP_038147818.1 or WP_081874849.1

35. 3-hydroxyacyl-CoA dehydrogenase (3-oxotetradecanoyl-CoA) (HACD6i), EC 1.1.1.35
   (S)-3-Hydroxytetradecanoyl-CoA + NAD+ => 3-Oxotetradecanoyl-CoA + H+ + NADH  (cytosol)
   Genes: WP_038145987.1 or WP_051855660.1 or WP_081874849.1

36. Acetyl-CoA C-acyltransferase (tetradecanoyl-CoA) (r) (ACACT7r), EC 2.3.1.9
   Acetyl-CoA + Tetradecanoyl-CoA (n-C14:0CoA) <=> 3-Oxohexadecanoyl-CoA + CoA  (cytosol)
   Genes: WP_038144275.1

37. 3-hydroxyacyl-CoA dehydrogenase (3-oxohexadecanoyl-CoA) (HACD7), EC 1.1.1.35
   3-Oxohexadecanoyl-CoA + H+ + NADH <=> (S)-3-Hydroxyhexadecanoyl-CoA + NAD+  (cytosol)
   Genes: WP_038147381.1 or WP_038147818.1 or WP_081874849.1

38. 3-hydroxyacyl-CoA dehydrogenase (3-oxohexadecanoyl-CoA) (HACD7i), EC 1.1.1.35
   (S)-3-Hydroxyhexadecanoyl-CoA + NAD+ => 3-Oxohexadecanoyl-CoA + H+ + NADH  (cytosol)
   Genes: WP_038145987.1 or WP_051855660.1 or WP_081874849.1

39. Acetyl-CoA acyltransferase (hexadecanoyl-CoA), (r) (ACACT8r)
   3-Oxooctadecanoyl-CoA + CoA <=> Acetyl-CoA + Palmitoyl-CoA (n-C16:0CoA)  (cytosol)
   Genes: WP_038144275.1

40. Acetyl-CoA carboxylase (ACCOAC), EC 6.4.1.2
   Acetyl-CoA + ATP + Bicarbonate => ADP + H+ + Malonyl-CoA + Phosphate  (cytosol)
   Genes: WP_038144113.1 and WP_038144116.1 and WP_038144240.1 and WP_038146446.1

41. Malonyl-CoA-ACP transacylase (MCOATA), EC 2.3.1.86
   Acyl carrier protein + Malonyl-CoA <=> CoA + Malonyl-[acyl-carrier protein]  (cytosol)
   Genes: WP_038143868.1 or (WP_038073067.1 and WP_038143868.1)

42. Fatty acid biosynthesis (n-C12:0) (C120SN)
   Acetoacetyl-ACP + 14 H+ + 4 Malonyl-[acyl-carrier protein] + 10 NADPH => 4 Acyl carrier protein + 4 CO2 + Dodecanoyl-ACP (n-C12:0ACP) + 5 H2O + 10 NADP+  (cytosol)
   Genes: (WP_038143864.1 and WP_038143867.1 and WP_038147695.1 and WP_038148402.1) or (WP_038143867.1 and WP_038147693.1 and WP_038147695.1 and WP_038148402.1)

43. Acetyl-CoA ACP transacylase (ACOATA), EC 2.3.1.86
   Acyl carrier protein + Acetyl-CoA <=> Acetyl-ACP + CoA  (cytosol)
   Genes: WP_038143864.1 or WP_038147693.1 or WP_038148097.1 or (WP_038073067.1 and WP_038148097.1)

44. Beta-ketoacyl-ACP synthase (KAS14), EC 2.3.1.86
   Acetyl-ACP + H+ + Malonyl-[acyl-carrier protein] => Acyl carrier protein + Acetoacetyl-ACP + CO2  (cytosol)
   Genes: WP_038143864.1 or WP_038144180.1 or WP_038146087.1 or WP_038147693.1 or WP_038148097.1

45. Fatty acid biosynthesis (n-C14:0) (C140SN)
   Acetoacetyl-ACP + 17 H+ + 5 Malonyl-[acyl-carrier protein] + 12 NADPH => 5 Acyl carrier protein + 5 CO2 + 6 H2O + Myristoyl-ACP (n-C14:0ACP) + 12 NADP+  (cytosol)
   Genes: (WP_038143864.1 and WP_038143867.1 and WP_038147695.1 and WP_038148402.1) or (WP_038143867.1 and WP_038147693.1 and WP_038147695.1 and WP_038148402.1) or (WP_038144659.1 and WP_038145231.1 and WP_038146087.1 and WP_038148402.1)

46. Fatty acid biosynthesis (n-C16:0) (C160SN)
   Acetoacetyl-ACP + 20 H+ + 6 Malonyl-[acyl-carrier protein] + 14 NADPH => 6 Acyl carrier protein + 6 CO2 + 7 H2O + 14 NADP+ + Palmitoyl-ACP (n-C16:0ACP)  (cytosol)
   Genes: (WP_038143864.1 and WP_038143867.1 and WP_038147695.1 and WP_038148402.1) or (WP_038143867.1 and WP_038147693.1 and WP_038147695.1 and WP_038148402.1) or (WP_038144659.1 and WP_038145231.1 and WP_038146087.1 and WP_038148402.1)

47. Fatty acid biosynthesis (n-C18:1) (C181SN)
   Acetoacetyl-ACP + 22 H+ + 7 Malonyl-[acyl-carrier protein] + 15 NADPH => 7 Acyl carrier protein + 7 CO2 + 8 H2O + 15 NADP+ + Cis-octadec-11-enoyl-[acyl-carrier protein] (n-C18:1)  (cytosol)
   Genes: WP_038144659.1 and WP_038145231.1 and WP_038146087.1 and WP_038148402.1

48. 3-hydroxy-myristoyl-ACP synthesis (KAS16)
   Dodecanoyl-ACP (n-C12:0ACP) + 2 H+ + Malonyl-[acyl-carrier protein] + NADPH => (R)-3-Hydroxytetradecanoyl-[acyl-carrier protein] + Acyl carrier protein + CO2 + NADP+  (cytosol)
   Genes: (WP_038143864.1 and WP_038143867.1) or (WP_038143867.1 and WP_038147693.1)

49. Beta-ketoacyl-ACP synthase (2) (KAS15), EC 2.3.1.180
   Acetyl-CoA + H+ + Malonyl-[acyl-carrier protein] => Acetoacetyl-ACP + CO2 + CoA  (cytosol)
   Genes: WP_038143864.1 or WP_038148097.1

50. Malonyl-ACP decarboxylase (MACPD), EC 4.1.1.87
   H+ + Malonyl-[acyl-carrier protein] => Acetyl-ACP + CO2  (cytosol)
   Genes: WP_038143864.1 or WP_038146087.1 or WP_038147693.1 or WP_038148097.1

51. Acetyl-CoA C-acyltransferase (decanoyl-CoA) (r) (ACACT5r), EC 2.3.1.9
   3-Oxododecanoyl-CoA + CoA => Acetyl-CoA + Decanoyl-CoA (n-C10:0CoA)  (cytosol)
   Genes: WP_038144275.1

52. CDP-Diacylglycerol pyrophostatase (Ecoli) (CDAPPA_EC)
   H2O + 0.02 CDPdiacylglycerol (E coli) => CMP + 2 H+ + 0.02 Phosphatidate (E.coli)  (cytosol)

53. CDP-Diacylglycerol synthetase (Ecoli) (DASYN_EC)
   CTP + H+ + 0.02 Phosphatidate (E.coli) <=> Diphosphate + 0.02 CDPdiacylglycerol (E coli)  (cytosol)
   Genes: WP_038145236.1

54. 3-hydroxyacyl-CoA dehydrogenase (3-oxododecanoyl-CoA) (HACD5), EC 1.1.1.35
   3-Oxododecanoyl-CoA + H+ + NADH <=> (S)-3-Hydroxydodecanoyl-CoA + NAD+  (cytosol)
   Genes: WP_038147381.1 or WP_038147818.1 or WP_081874849.1

55. 3-hydroxyacyl-CoA dehydrogenase (3-oxododecanoyl-CoA) (HACD5i), EC 1.1.1.35
   (S)-3-Hydroxydodecanoyl-CoA + NAD+ => 3-Oxododecanoyl-CoA + H+ + NADH  (cytosol)
   Genes: WP_038145987.1 or WP_051855660.1 or WP_081874849.1

56. 3-hydroxyacyl-CoA dehydrogenase (3-oxooctadecanoyl-CoA), peroxisomal (HACD8), EC 1.1.1.35
   3-Oxooctadecanoyl-CoA + H+ + NADH <=> (S)-3-Hydroxyoctadecanoyl-CoA + NAD+  (cytosol)
   Genes: WP_038147381.1 or WP_038147818.1 or WP_081874849.1

57. 3-hydroxyacyl-CoA dehydrogenase (3-oxooctadecanoyl-CoA) (HACD8i), EC 1.1.1.35
   (S)-3-Hydroxyoctadecanoyl-CoA + NAD+ => 3-Oxooctadecanoyl-CoA + H+ + NADH  (cytosol)
   Genes: WP_051855660.1 or WP_081874849.1

Genes: WP_038144249.1, WP_038144275.1, WP_038146539.1, WP_038146803.1, WP_038144113.1, WP_038144116.1, WP_038144240.1, WP_038146446.1, WP_038144270.1, WP_038146110.1, WP_038147830.1, WP_038143864.1, WP_038147693.1, WP_038148097.1, WP_038073067.1, WP_038143867.1, WP_038147695.1, WP_038148402.1, WP_038144659.1, WP_038145231.1, WP_038146087.1, WP_038145772.1, WP_038148085.1, WP_051855660.1, WP_038145236.1, WP_038147910.1, WP_081874849.1, WP_038147381.1, WP_038147818.1, WP_038145987.1, WP_038144180.1, WP_038147843.1, WP_038143868.1